One subsystem of Chlorella Ohadii GEM (fayazsoleymani/c_ohadii_GEM), a genome-scale metabolic model of Chlorella ohadii: 7 reactions and 2 genes.
The model file names no subsystems; reactions are grouped by the subsystem or pathway that their identifiers have in BiGG, VMH, KEGG or MetaCyc, so a group may be only a fragment of its pathway.

- 4-nitrophenyl phosphate [cytoplasm] + H2O [cytoplasm] => pmet_4-NITROPHENYLPHOSPHATASE-RXN [0]. 4-nitrophenyl phosphate phosphatase;nitrophenyl phosphatase (EC 3.1.3.41), encoded by KAI7841124.1 or KAI7844167.1.
- 5.26379e-06 prot_KAI7841639.1 + pmet_R05590 => in the 0. Acylamide aminohydrolase, no gene assigned.
- 4.95521e-06 prot_KAI7836709.1 + pmet_R05590 => in the 0. Acylamide aminohydrolase, no gene assigned.
- 7.65509e-06 prot_KAI7839845.1 + pmet_R05590 => in the 0. Acylamide aminohydrolase, no gene assigned.
- 4.67288e-06 prot_KAI7841639.1 [0] + pmet_R05590 [boundary] =>. Acylamide aminohydrolase, no gene assigned.
- 4.95521e-06 prot_KAI7836709.1 [0] + pmet_R05590 [boundary] =>. Acylamide aminohydrolase, no gene assigned.
- 7.00107e-06 prot_KAI7839845.1 [0] + pmet_R05590 [boundary] =>. Acylamide aminohydrolase, no gene assigned.

Subsystem: Aminobenzoate degradation